TRNA-queuosine biosynthesis in Paragemmobacter straminiformis

Class: tRNA modification. Proteins placed by automatic annotation (unreviewed entries).

Member: preQ1 synthase (EC 1.7.1.13). Genes: queF (H7F16_16850, A0A842IC78)
  7-aminomethyl-7-carbaguanine + 2 NADP(+) = 7-cyano-7-carbaguanine + 2 NADPH + 3 H(+) [RHEA:13409]
Member: tRNA-guanosine(34) preQ1 transglycosylase (EC 2.4.2.29). Genes: tgt (H7F16_09055, A0A842I7V7)
  7-aminomethyl-7-carbaguanine + guanosine(34) in tRNA = 7-aminomethyl-7-carbaguanosine(34) in tRNA + guanine [RHEA:24104]
Member: S-adenosylmethionine:tRNA ribosyltransferase-isomerase (EC 2.4.99.17). Genes: queA (H7F16_08915, A0A842I8E4)
  7-aminomethyl-7-carbaguanosine(34) in tRNA + S-adenosyl-L-methionine = epoxyqueuosine(34) in tRNA + adenine + L-methionine + 2 H(+) [RHEA:32155]
Member: epoxyqueuosine reductase (EC 1.17.99.6). Genes: queG (H7F16_05560, A0A842I5S7)
  epoxyqueuosine(34) in tRNA + AH2 = queuosine(34) in tRNA + A + H2O [RHEA:32159]
